L-glutamate biosynthesis via GLT pathway in Ascochyta lentis

Class: Amino-acid biosynthesis. Proteins placed by automatic annotation (unreviewed entries).

Sub-pathway: L-glutamate from 2-oxoglutarate and L-glutamine (NAD(+) route)
Step 1 of 1: glutamate synthase (NADH) (EC 1.4.1.14). Genes: EKO04_000198 (A0A8H7MME7)
  2 L-glutamate + NAD(+) = L-glutamine + 2-oxoglutarate + NADH + H(+) [RHEA:13753]
